A KEGG organism pathway
Organism: Candidatus Walczuchella monophlebidarum (Prokaryotes > Bacteria > Bacteroidota > Walczuchella)
Genes are placed on KEGG's reference pathway by orthology. The organism may not use every step.
Only part of this genome's gene assignments is listed here.

[Genes]
  secA (FNIIJ_123): preprotein translocase subunit SecA [K03070; EC 7.4.2.8]
  secY (FNIIJ_059): preprotein translocase subunit SecY [K03076]
  tatA (FNIIJ_091): sec-independent protein translocase protein TatA [K03116]
  tatB (FNIIJ_268): sec-independent protein translocase protein TatA [K03116]
  tatC (FNIIJ_024): sec-independent protein translocase protein TatC [K03118]
  yidC (FNIIJ_028): YidC/Oxa1 family membrane protein insertase [K03217]

This pathway is Bacterial secretion system - Candidatus Walczuchella monophlebidarum.
KEGG pathway elv03070
Class: Environmental Information Processing > Membrane transport
